Organism: Solanum tuberosum
Source: MapMan bin assignment (Mercator4 v7, UniTato)

Genes assigned to this bin (1):
- Soltu.DM.01G041970

MapMan bin: RNA processing > spliceosome-mediated pre-mRNA splicing > U2-type major spliceosome > U4-U6 di-snRNP complex > U6-snRNA maturation factor *(SEAP1)
Identifier: 15.1.1.3.6
Parent bin: RNA processing > spliceosome-mediated pre-mRNA splicing > U2-type major spliceosome > U4-U6 di-snRNP complex
